Organism: Trueperella pyogenes TP6375, genome GCF_000612055.1 (Actinomycetota); 1 of 12 orthologous groups of one pathway present.

- RibF1, FAD synthase (COG0196; EC 2.7.7.2): CQ11_RS01825 (WP_024963472.1, 327 aa)
Not found in this genome: ribA (COG0807), gch3 (COG2429), ArfB (COG1402), RibD1 (COG0117), RibD2 (COG1985), RibB (COG0108), RibE (COG0054), RibC (COG0307), RibCA (COG1731), RifK (COG1339), RibL (COG0615)

Pathway or system: Riboflavin/FAD biosynthesis.
